Organism: Juglans regia

Inferred computationally, by protein orthology, from the curated rice pathway; names of forms and residue numbers follow that pathway's proteins.

Steps in order:

Step 1: Mannokinase
Equation: Man + ATP → Man6P + ADP
Location: cytosol
Catalysed by: Mannokinase, mannokinase activity (EC 2.7.1.7)
Where:
  Man = D-mannopyranose
  Man6P = D-mannopyranose 6-phosphate(2-)
  Mannokinase = any of Homologues of hexokinase 3 (LOC_OS01G71320), LOC108994655
  Homologues of hexokinase 3 (LOC_OS01G71320) = any of LOC108994655, Jr05_14470
Leads to: step 3, step 2
Leads on, in another pathway, to: mannose-6-phosphate->fructose-6-phosphate

Step 2: Conversion of F6P to M6P
Equation: Fru(6)P → Man6P
Location: cytosol
Catalysed by: LOC108988135, mannose-6-phosphate isomerase activity (EC 5.3.1.8)
Where:
  Fru(6)P = beta-D-fructofuranose 6-phosphate(2-)
Follows, from another pathway: Conversion of G6P to F6P
Leads to: step 3

Step 3: Conversion of M6P to M1P
Equation: Man6P → alpha-D-mannose 1-phosphate
Location: cytosol
Catalysed by: Homologues of phosphomannomutase, phosphomannomutase activity (EC 5.4.2.8)
Where:
  Homologues of phosphomannomutase = any of Jr07_06150, LOC109009383, LOC109012105
Leads on, in another pathway, to: Conversion of M1P to GDP-mannose

Genes (6): Jr05_14470, Jr07_06150, LOC108988135, LOC108994655, LOC109009383, LOC109012105

Name of the pathway: GDP-mannose metabolism
Plant Reactome R-JRE-1119628

Parent pathway: Carbohydrate metabolism